# Proteasome - Pygoscelis adeliae (Adelie penguin)
KEGG pathway padl03050
Organism: Pygoscelis adeliae (Adelie penguin) (Eukaryotes > Animals > Birds > other Neoaves)
Derived from the reference map by orthology, which does not show that the pathway is active here.
Only part of this genome's gene assignments is listed here.
Class: Genetic Information Processing > Folding, sorting and degradation

The proteasome is a protein-destroying apparatus involved in many essential cellular functions, such as regulation of cell cycle, cell differentiation, signal transduction pathways, antigen processing for appropriate immune responses, stress signaling, inflammatory responses, and apoptosis. It is capable of degrading a variety of cellular proteins in a rapid and timely fashion and most substrate proteins are modified by ubiquitin before their degradation by the proteasome. The proteasome is a large protein complex consisting of a proteolytic core called the 20S particle and ancillary factors that regulate its activity in various ways. The most common form is the 26S proteasome containing one 20S core particle and two 19S regulatory particles that enable the proteasome to degrade ubiquitinated proteins by an ATP-dependent mechanism. Another form is the immunoproteasome containing two 11S regulatory particles, PA28 alpha and PA28 beta, which are induced by interferon gamma under the conditions of intensified immune response. Other regulatory particles include PA28 gamma and PA200. Although PA28 gamma also belongs to a family of activators of the 20S proteasome, it is localized within the nucleus and forms a homoheptamer. PA28 gamma has been implicated in the regulation of cell cycle progression and apoptosis. PA200 has been identified as a large nuclear protein that stimulates proteasomal hydrolysis of peptides.

Genes
PSMA1 (103923804): proteasome subunit alpha type-1 isoform X1 [K02725; EC 3.4.25.1]
PSMA2 (103914792): proteasome subunit alpha type-2 [K02726; EC 3.4.25.1]
PSMA3 (103923080): proteasome subunit alpha type-3 [K02727; EC 3.4.25.1]
PSMA4 (103922000): proteasome subunit alpha type-4 [K02728; EC 3.4.25.1]
PSMA5 (103925457): proteasome subunit alpha type-5 [K02729; EC 3.4.25.1]
PSMA6 (103913017): proteasome subunit alpha type-6 [K02730; EC 3.4.25.1]
PSMA7 (103919379): proteasome subunit alpha type-7 [K02731; EC 3.4.25.1]
PSMB1 (103921303): proteasome subunit beta type-1 [K02732; EC 3.4.25.1]
PSMB2 (103920500): proteasome subunit beta type-2 [K02734; EC 3.4.25.1]
PSMB3 (103918321): proteasome subunit beta type-3 [K02735; EC 3.4.25.1]
PSMB4 (103917654): proteasome subunit beta type-4 [K02736; EC 3.4.25.1]
PSMB7 (103912502): proteasome subunit beta type-7 [K02739; EC 3.4.25.1]
PSMD2 (103922500): 26S proteasome regulatory subunit N1 [K03028]
PSMD4 (103924098): 26S proteasome regulatory subunit N10 [K03029]
PSMD14 (103918134): 26S proteasome non-ATPase regulatory subunit 14 [K03030]
PSMD1 (103916584): 26S proteasome regulatory subunit N2 [K03032]
PSMD3 (103926146): 26S proteasome regulatory subunit N3 [K03033]
PSMD12 (103916723): 26S proteasome regulatory subunit N5 [K03035]
PSMD11 (103921924): 26S proteasome regulatory subunit N6 [K03036]
PSMD6 (103921508): 26S proteasome regulatory subunit N7 [K03037]
PSMD7 (103918781): 26S proteasome regulatory subunit N8 [K03038]
PSMD13 (103925405): 26S proteasome regulatory subunit N9 [K03039]
PSMC2 (103920614): 26S proteasome regulatory subunit T1 [K03061]
PSMC1 (103913079): 26S proteasome regulatory subunit T2 [K03062]
PSMC4 (103917176): 26S proteasome regulatory subunit T3 [K03063]
PSMC6 (103916006): 26S proteasome regulatory subunit T4 [K03064]
PSMC3 (103921699): 26S proteasome regulatory subunit T5 [K03065]
IFNG (103919962): interferon gamma [K04687]
ADRM1 (103919307): 26S proteasome regulatory subunit N13 [K06691]
PSMD9 (103914564): 26S proteasome regulatory subunit N4 [K06693]
PSME3 (103919276): proteasome activator subunit 3 (PA28 gamma) [K06698]
PSME4 (103913147): proteasome activator subunit 4 [K06699]
PSMF1 (103919468): proteasome inhibitor subunit 1 (PI31) [K06700]
POMP (103920185): proteasome maturation protein [K11599]
